Organism: Streptococcus danieliae. Proteins placed by automatic annotation (unreviewed entries).

Member: non-specific protein-tyrosine kinase (EC 2.7.10.2). Genes: HZY93_06670 (A0A7Z0LE22)
  L-tyrosyl-[protein] + ATP = O-phospho-L-tyrosyl-[protein] + ADP + H(+) [RHEA:10596]
Member: protein-tyrosine-phosphatase (EC 3.1.3.48). Genes: HZY93_06680 (A0A7Z0RR48)
  O-phospho-L-tyrosyl-[protein] + H2O = L-tyrosyl-[protein] + phosphate [RHEA:10684]
Other members. Genes: HZY93_06675 (A0A7Z0RR42)

Pathway: capsule polysaccharide biosynthesis (capsule biogenesis) in Streptococcus danieliae.
